Pathway: Cobalamin transport and metabolism - Strix uralensis (Ural owl)
KEGG pathway sura04980
Organism: Strix uralensis (Ural owl) (Eukaryotes > Animals > Birds > Strigiformes)
The steps and any description are KEGG's general ones. This genome's genes are matched to them by orthology.
Only part of this genome's gene assignments is listed here.
Class: Organismal Systems > Digestive system

[Interactions and regulation (reference wiring, genes placed by orthology)]
ZNF143/ZNF76 is linked to THAP11 (relation type not given).
MMAB activates Cob(II)alamin by binding.
Cobamide coenzyme activates MMUT.
Cobamide coenzyme binds MMAA.
MMAA binds MMUT.
Hydroxocobalamin/Cyanocobalamin/Methylcobalamin activates MMACHC by binding.
Cob(II)alamin binds MMADHC.
Cob(II)alamin activates MMADHC by binding.
MMADHC changes state to Cob(II)alamin.

[Genes]
MTR (141941090): 5-methyltetrahydrofolate--homocysteine methyltransferase [K00548; EC 2.1.1.13]
MMAB (141951261): cob(I)alamin adenosyltransferase [K00798; EC 2.5.1.17]
MMUT (141940474): methylmalonyl-CoA mutase [K01847; EC 5.4.99.2]
ABCD4 (141943314): ATP-binding cassette, subfamily D (ALD), member 4 [K05678; EC 7.6.2.8]
MMAA (141943011): GTPase [K07588; EC 3.6.5.-]
PRDX1 (141946431): peroxiredoxin 1 [K13279; EC 1.11.1.24]
LMBRD1 (141940627): LMBR1 domain-containing protein 1 [K14617]
MMACHC (141946430): cyanocobalamin reductase (cyanide-eliminating) / alkylcobalamin dealkylase [K14618; EC 1.16.1.6, 2.5.1.151]
ZNF143 (141950414): zinc finger protein 143/76 [K20828]
ZNF76 (141954466): zinc finger protein 143/76 [K20828]
THAP11 (141948625): THAP domain-containing protein 11 [K23211]
MMADHC (141945507): cobalamin trafficking protein CblD [K26006]
